Organism: Flavobacterium aquicola. Proteins placed by automatic annotation (unreviewed entries).

Member: phosphatidylglycerol--prolipoprotein diacylglyceryl transferase (EC 2.5.1.145). Genes: lgt (C8P67_11510, A0A3E0E4G4), lgt (C8P67_10635, A0A3E0EJM9)
  L-cysteinyl-[prolipoprotein] + a 1,2-diacyl-sn-glycero-3-phospho-(1'-sn-glycerol) = an S-1,2-diacyl-sn-glyceryl-L-cysteinyl-[prolipoprotein] + sn-glycerol 1-phosphate + H(+) [RHEA:56712]

Pathway: lipoprotein biosynthesis (diacylglyceryl transfer) (protein modification) in Flavobacterium aquicola.
